Organism: Eragrostis curvula
Source: MapMan bin assignment (PLAZA 5.0)

Genes assigned to this bin (12):
EJB05_41864, EJB05_07837, EJB05_52501, EJB05_52487, EJB05_38443, EJB05_24504, EJB05_03283, EJB05_48610, EJB05_42034, EJB05_24534, EJB05_41102, EJB05_24695

MapMan bin: Solute transport > primary active transport > P-type ATPase superfamily > P1 family > P1B-type heavy metal cation-transporting ATPase (HMA)
Identifier: 24.1.2.1.1
Parent bin: Solute transport > primary active transport > P-type ATPase superfamily > P1 family
